A KEGG organism pathway
Organism: Xanthomonas cerealis (Prokaryotes > Bacteria > other Gammaproteobacteria > Xanthomonas)
The steps and any description are KEGG's general ones. This genome's genes are matched to them by orthology.
Only part of this genome's gene assignments is listed here.

Genes
xth (KHA79_01920): exodeoxyribonuclease III [K01142; EC 3.1.11.2]
xth (KHA79_19190): exodeoxyribonuclease III [K01142; EC 3.1.11.2]
KHA79_06225: DNA-3-methyladenine glycosylase I [K01246; EC 3.2.2.20]
KHA79_05595: DNA-3-methyladenine glycosylase 2 family protein [K01247; EC 3.2.2.21]
ligA (KHA79_11050): DNA ligase (NAD+) [K01972; EC 6.5.1.2]
polA (KHA79_19060): DNA polymerase I [K02335; EC 2.7.7.7]
mutY (KHA79_12665): A/G-specific adenine glycosylase [K03575; EC 3.2.2.31]
ung (KHA79_02360): uracil-DNA glycosylase [K03648; EC 3.2.2.27]
recJ (KHA79_09365): single-stranded-DNA-specific exonuclease [K07462; EC 3.1.-.-]
mutM (KHA79_19550): formamidopyrimidine-DNA glycosylase [K10563; EC 3.2.2.23, 4.2.99.18]
nth (KHA79_07395): endonuclease III [K10773; EC 3.2.2.-, 4.2.99.18]
KHA79_06910: DNA-3-methyladenine glycosylase 2 family protein [K13529; EC 3.2.2.21]

Name of this pathway: Base excision repair - Xanthomonas cerealis
KEGG pathway xcs03410
Class: Genetic Information Processing > Replication and repair

Base excision repair (BER) is the predominant DNA damage repair pathway for the processing of small base lesions, derived from oxidation and alkylation damages. BER is normally defined as DNA repair initiated by lesion-specific DNA glycosylases and completed by either of the two sub-pathways: short-patch BER where only one nucleotide is replaced and long-patch BER where 2-13 nucleotides are replaced. Each sub-pathway of BER relies on the formation of protein complexes that assemble at the site of the DNA lesion and facilitate repair in a coordinated fashion. This process of complex formation appears to provide an increase in specificity and efficiency to the BER pathway, thereby facilitating the maintenance of genome integrity by preventing the accumulation of highly toxic repair intermediates.
